Organism: Actinomadura meyerae. Proteins placed by automatic annotation (unreviewed entries).

Sub-pathway: protein N(6)-(lipoyl)lysine from octanoyl-[acyl-carrier-protein]
Step 1 of 2: lipoyl(octanoyl) transferase (EC 2.3.1.181). Genes: lipB (SAMN05443665_1001265, A0A239C775)
  octanoyl-[ACP] + L-lysyl-[protein] = N(6)-octanoyl-L-lysyl-[protein] + holo-[ACP] + H(+) [RHEA:17665]
Step 2 of 2: lipoyl synthase (EC 2.8.1.8). Genes: lipA (SAMN05443665_1001263, A0A239C9H2)
  [[Fe-S] cluster scaffold protein carrying a second [4Fe-4S](2+) cluster] + N(6)-octanoyl-L-lysyl-[protein] + 2 oxidized [2Fe-2S]-[ferredoxin] + 2 S-adenosyl-L-methionine + 4 H(+) = [[Fe-S] cluster scaffold protein] + N(6)-[(R)-dihydrolipoyl]-L-lysyl-[protein] + 4 Fe(3+) + 2 hydrogen sulfide + 2 5'-deoxyadenosine + 2 L-methionine + 2 reduced [2Fe-2S]-[ferredoxin] [RHEA:16585]

Pathway: protein lipoylation via endogenous pathway (protein modification) in Actinomadura meyerae.
